Organism: Phyllostachys edulis
Source: MapMan bin assignment (PLAZA 5.0)

Cation antiporter (11):
PH02Gene38843, PH02Gene33478, PH02Gene33654, PH02Gene29377, PH02Gene26581, PH02Gene30223, PH02Gene33201, PH02Gene00456, PH02Gene39544, PH02Gene23159, PH02Gene04413

Cation:calcium cation exchanger (10):
PH02Gene07746 PH02Gene05505 PH02Gene14276 PH02Gene37971 PH02Gene36611 PH02Gene42404 PH02Gene21528 PH02Gene20888 PH02Gene31576 PH02Gene18050

Magnesium cation:proton antiporter (1):
PH02Gene29594

Cation exchanger (3):
PH02Gene31421, PH02Gene31969, PH02Gene35094

MapMan bin: Solute transport > carrier-mediated transport > CDF superfamily > CaCA family
Identifier: 24.2.9.1
Parent bin: Solute transport > carrier-mediated transport > CDF superfamily
Child terms with annotated genes: Solute transport > carrier-mediated transport > CDF superfamily > CaCA family > cation antiporter (CAX) (11); Solute transport > carrier-mediated transport > CDF superfamily > CaCA family > cation:calcium cation exchanger (CCX) (10); Solute transport > carrier-mediated transport > CDF superfamily > CaCA family > magnesium cation:proton antiporter (MHX) (1); Solute transport > carrier-mediated transport > CDF superfamily > CaCA family > cation exchanger (NCL/EF-CAX) (3)
